# Valine, leucine and isoleucine degradation - Croceicoccus marinus
KEGG pathway cman00280
Organism: Croceicoccus marinus (Prokaryotes > Bacteria > Alphaproteobacteria > Croceicoccus)
Projected from a reference pathway through KEGG orthologs, so not all of it need apply to this organism.
Class: Metabolism > Amino acid metabolism

## Leucine degradation, leucine => acetoacetate + acetyl-CoA (module M00036, partly present)
Step 1: L-Leucine <=> 4-Methyl-2-oxopentanoate. L-Leucine + 2-Oxoglutarate <=> 4-Methyl-2-oxopentanoate + L-Glutamate (R01090, EC 2.6.1.42). Catalysed by branched-chain amino acid aminotransferase: A9D14_05665.
Step 2: 4-Methyl-2-oxopentanoate + Enzyme N6-(lipoyl)lysine => [Dihydrolipoyllysine-residue (2-methylpropanoyl)transferase] S-(3-methylbutanoyl)dihydrolipoyllysine. 4-Methyl-2-oxopentanoate + Thiamin diphosphate <=> 3-Methyl-1-hydroxybutyl-ThPP + CO2 (R07601, EC 1.2.4.4). Catalysed by 2-oxoisovalerate dehydrogenase E1 component subunit alpha: A9D14_14020; 2-oxoisovalerate dehydrogenase E1 component subunit beta: A9D14_14015; 2-oxoisovalerate dehydrogenase E1 component: A9D14_03900. Then: 3-Methyl-1-hydroxybutyl-ThPP + Enzyme N6-(lipoyl)lysine <=> [Dihydrolipoyllysine-residue (2-methylpropanoyl)transferase] S-(3-methylbutanoyl)dihydrolipoyllysine + Thiamin diphosphate (R07602, EC 1.2.4.4). Catalysed by 2-oxoisovalerate dehydrogenase E1 component subunit alpha: A9D14_14020; 2-oxoisovalerate dehydrogenase E1 component subunit beta: A9D14_14015; 2-oxoisovalerate dehydrogenase E1 component: A9D14_03900.
Step 3: [Dihydrolipoyllysine-residue (2-methylpropanoyl)transferase] S-(3-methylbutanoyl)dihydrolipoyllysine => 3-Methylbutanoyl-CoA + Enzyme N6-(dihydrolipoyl)lysine. 3-Methylbutanoyl-CoA + Enzyme N6-(dihydrolipoyl)lysine <=> CoA + [Dihydrolipoyllysine-residue (2-methylpropanoyl)transferase] S-(3-methylbutanoyl)dihydrolipoyllysine (R04097, EC 2.3.1.168). Catalysed by 2-oxoisovalerate dehydrogenase E2 component (dihydrolipoyl transacylase): A9D14_14010.
Step 4: Enzyme N6-(dihydrolipoyl)lysine => Enzyme N6-(lipoyl)lysine. Enzyme N6-(dihydrolipoyl)lysine + NAD+ <=> Enzyme N6-(lipoyl)lysine + NADH + H+ (R07618, EC 1.8.1.4). Catalysed by dihydrolipoyl dehydrogenase: A9D14_04210, A9D14_07630.
Step 5: From the product of step 3: 3-Methylbutanoyl-CoA => 3-Methylcrotonyl-CoA. 3-Methylbutanoyl-CoA + FAD <=> 3-Methylcrotonyl-CoA + FADH2 (R04095, EC 1.3.8.4, 1.3.8.7). Catalysed by acyl-CoA dehydrogenase: A9D14_14555, A9D14_14740, A9D14_16185, A9D14_16615; isovaleryl-CoA dehydrogenase: A9D14_02660.
Step 6: 3-Methylcrotonyl-CoA => 3-Methylglutaconyl-CoA. ATP + 3-Methylcrotonyl-CoA + HCO3- <=> ADP + Orthophosphate + 3-Methylglutaconyl-CoA (R04138, EC 6.4.1.4). Catalysed by 3-methylcrotonyl-CoA carboxylase alpha subunit: A9D14_02680; 3-methylcrotonyl-CoA carboxylase beta subunit: A9D14_02670.
Step 7: 3-Methylglutaconyl-CoA <=> (S)-3-Hydroxy-3-methylglutaryl-CoA. Reaction R02085. No gene is listed for this step.
Step 8: (S)-3-Hydroxy-3-methylglutaryl-CoA => Acetoacetate. Reaction R01360. No gene is listed for this step.

## Propanoyl-CoA metabolism, propanoyl-CoA => succinyl-CoA (module M00741, partly present)
Step 1: Propanoyl-CoA => (S)-Methylmalonyl-CoA. ATP + Propanoyl-CoA + HCO3- <=> ADP + Orthophosphate + (S)-Methylmalonyl-CoA (R01859, EC 6.4.1.3). Catalysed by propionyl-CoA carboxylase beta subunit: A9D14_02375.
Step 2: (S)-Methylmalonyl-CoA <=> (R)-Methylmalonyl-CoA. (R)-Methylmalonyl-CoA <=> (S)-Methylmalonyl-CoA (R02765, EC 5.1.99.1). Catalysed by methylmalonyl-CoA/ethylmalonyl-CoA epimerase: A9D14_02385, A9D14_14725.
Step 3: (R)-Methylmalonyl-CoA <=> Succinyl-CoA (R00833, EC 5.4.99.2). Catalysed by methylmalonyl-CoA mutase: A9D14_02395.

## Further reactions
- L-Leucine <=> 4-Methyl-2-oxopentanoate. L-Leucine + H2O + NAD+ <=> 4-Methyl-2-oxopentanoate + Ammonia + NADH + H+ (R01088, EC 1.4.1.9). Catalysed by leucine dehydrogenase: A9D14_08080, A9D14_16915.
- 3-Methyl-2-oxobutanoic acid + Thiamin diphosphate => 2-Methyl-1-hydroxypropyl-ThPP. 3-Methyl-2-oxobutanoic acid + Thiamin diphosphate <=> 2-Methyl-1-hydroxypropyl-ThPP + CO2 (R07599, EC 1.2.4.4). Catalysed by 2-oxoisovalerate dehydrogenase E1 component subunit alpha: A9D14_14020; 2-oxoisovalerate dehydrogenase E1 component subunit beta: A9D14_14015; 2-oxoisovalerate dehydrogenase E1 component: A9D14_03900.
- 2-Methyl-1-hydroxypropyl-ThPP + Enzyme N6-(lipoyl)lysine <=> [Dihydrolipoyllysine-residue (2-methylpropanoyl)transferase] S-(2-methylpropanoyl)dihydrolipoyllysine + Thiamin diphosphate (R07600, EC 1.2.4.4). Catalysed by 2-oxoisovalerate dehydrogenase E1 component subunit alpha: A9D14_14020; 2-oxoisovalerate dehydrogenase E1 component subunit beta: A9D14_14015; 2-oxoisovalerate dehydrogenase E1 component: A9D14_03900.
- (S)-3-Methyl-2-oxopentanoic acid + Thiamin diphosphate => 2-Methyl-1-hydroxybutyl-ThPP. (S)-3-Methyl-2-oxopentanoic acid + Thiamin diphosphate <=> 2-Methyl-1-hydroxybutyl-ThPP + CO2 (R07603, EC 1.2.4.4). Catalysed by 2-oxoisovalerate dehydrogenase E1 component subunit alpha: A9D14_14020; 2-oxoisovalerate dehydrogenase E1 component subunit beta: A9D14_14015; 2-oxoisovalerate dehydrogenase E1 component: A9D14_03900.
- Enzyme N6-(lipoyl)lysine + 2-Methyl-1-hydroxybutyl-ThPP => [Dihydrolipoyllysine-residue (2-methylpropanoyl)transferase] S-(2-methylbutanoyl)dihydrolipoyllysine + Thiamin diphosphate. 2-Methyl-1-hydroxybutyl-ThPP + Enzyme N6-(lipoyl)lysine <=> [Dihydrolipoyllysine-residue (2-methylpropanoyl)transferase] S-(2-methylbutanoyl)dihydrolipoyllysine + Thiamin diphosphate (R07604, EC 1.2.4.4). Catalysed by 2-oxoisovalerate dehydrogenase E1 component subunit alpha: A9D14_14020; 2-oxoisovalerate dehydrogenase E1 component subunit beta: A9D14_14015; 2-oxoisovalerate dehydrogenase E1 component: A9D14_03900.
- [Dihydrolipoyllysine-residue (2-methylpropanoyl)transferase] S-(2-methylbutanoyl)dihydrolipoyllysine => (S)-2-Methylbutanoyl-CoA + Enzyme N6-(dihydrolipoyl)lysine. (S)-2-Methylbutanoyl-CoA + Enzyme N6-(dihydrolipoyl)lysine <=> CoA + [Dihydrolipoyllysine-residue (2-methylpropanoyl)transferase] S-(2-methylbutanoyl)dihydrolipoyllysine (R03174, EC 2.3.1.168). Catalysed by 2-oxoisovalerate dehydrogenase E2 component (dihydrolipoyl transacylase): A9D14_14010.
- (S)-2-Methylbutanoyl-CoA => 2-Methylbut-2-enoyl-CoA. (S)-2-Methylbutanoyl-CoA + Acceptor <=> 2-Methylbut-2-enoyl-CoA + Reduced acceptor (R03172, EC 1.3.8.7). Catalysed by acyl-CoA dehydrogenase: A9D14_14555, A9D14_14740, A9D14_16185, A9D14_16615.
- 2-Methylbut-2-enoyl-CoA => (2S,3S)-3-Hydroxy-2-methylbutanoyl-CoA. (2S,3S)-3-Hydroxy-2-methylbutanoyl-CoA <=> 2-Methylbut-2-enoyl-CoA + H2O (R04204, EC 4.2.1.17). Catalysed by enoyl-CoA hydratase: A9D14_07595; 3-hydroxyacyl-CoA dehydrogenase / enoyl-CoA hydratase / 3-hydroxybutyryl-CoA epimerase: A9D14_15040, A9D14_17085.
- (2S,3S)-3-Hydroxy-2-methylbutanoyl-CoA <=> 2-Methylacetoacetyl-CoA. (2S,3S)-3-Hydroxy-2-methylbutanoyl-CoA + NAD+ <=> 2-Methylacetoacetyl-CoA + NADH + H+ (R04203, EC 1.1.1.35). Catalysed by 3-hydroxyacyl-CoA dehydrogenase / enoyl-CoA hydratase / 3-hydroxybutyryl-CoA epimerase: A9D14_15040, A9D14_17085.
- 2-Methylacetoacetyl-CoA => Propanoyl-CoA + Acetyl-CoA. Propanoyl-CoA + Acetyl-CoA <=> CoA + 2-Methylacetoacetyl-CoA (R00927, EC 2.3.1.16). Catalysed by acetyl-CoA acyltransferase: A9D14_09945, A9D14_16220.
- Acetyl-CoA <=> Acetoacetyl-CoA. 2 Acetyl-CoA <=> CoA + Acetoacetyl-CoA (R00238, EC 2.3.1.16, 2.3.1.9). Catalysed by acetyl-CoA C-acetyltransferase: A9D14_16220, A9D14_10100, A9D14_15035, A9D14_16180, A9D14_16275, A9D14_17080; acetyl-CoA acyltransferase: A9D14_09945, A9D14_16220.
- [Dihydrolipoyllysine-residue (2-methylpropanoyl)transferase] S-(2-methylpropanoyl)dihydrolipoyllysine => 2-Methylpropanoyl-CoA + Enzyme N6-(dihydrolipoyl)lysine. 2-Methylpropanoyl-CoA + Enzyme N6-(dihydrolipoyl)lysine <=> CoA + [Dihydrolipoyllysine-residue (2-methylpropanoyl)transferase] S-(2-methylpropanoyl)dihydrolipoyllysine (R02662, EC 2.3.1.168). Catalysed by 2-oxoisovalerate dehydrogenase E2 component (dihydrolipoyl transacylase): A9D14_14010.
- 2-Methylpropanoyl-CoA => 2-Methylprop-2-enoyl-CoA. 2-Methylpropanoyl-CoA + Acceptor <=> 2-Methylprop-2-enoyl-CoA + Reduced acceptor (R02661, EC 1.3.8.7). Catalysed by acyl-CoA dehydrogenase: A9D14_14555, A9D14_14740, A9D14_16185, A9D14_16615.
- 2-Methylprop-2-enoyl-CoA => (S)-3-Hydroxyisobutyryl-CoA. 2-Methylprop-2-enoyl-CoA + H2O <=> (S)-3-Hydroxyisobutyryl-CoA (R04224, EC 4.2.1.17). Catalysed by enoyl-CoA hydratase: A9D14_07595; 3-hydroxyacyl-CoA dehydrogenase / enoyl-CoA hydratase / 3-hydroxybutyryl-CoA epimerase: A9D14_15040, A9D14_17085.
- (S)-3-Hydroxyisobutyrate <=> (S)-Methylmalonate semialdehyde. (S)-3-Hydroxyisobutyrate + NAD+ <=> (S)-Methylmalonate semialdehyde + NADH + H+ (R05066, EC 1.1.1.31). Catalysed by 3-hydroxyisobutyrate dehydrogenase: A9D14_07590.
- (S)-Methylmalonate semialdehyde => Methylmalonate. (S)-Methylmalonate semialdehyde + NAD+ + H2O <=> Methylmalonate + NADH + H+ (R03869, EC 1.2.1.3). Catalysed by aldehyde dehydrogenase (NAD+): A9D14_14490.
- 3-Methylcrotonyl-CoA <=> 3-Hydroxyisovaleryl-CoA. 3-Hydroxyisovaleryl-CoA <=> 3-Methylcrotonyl-CoA + H2O (R04137, EC 4.2.1.17). Catalysed by enoyl-CoA hydratase: A9D14_07595; 3-hydroxyacyl-CoA dehydrogenase / enoyl-CoA hydratase / 3-hydroxybutyryl-CoA epimerase: A9D14_15040, A9D14_17085.
- Acetoacetate <=> Acetoacetyl-CoA. Succinyl-CoA + Acetoacetate <=> Succinate + Acetoacetyl-CoA (R00410, EC 2.8.3.5). Catalysed by 3-oxoacid CoA-transferase subunit A: A9D14_12975; 3-oxoacid CoA-transferase subunit B: A9D14_12970.
- L-Valine <=> 3-Methyl-2-oxobutanoic acid. L-Valine + 2-Oxoglutarate <=> 3-Methyl-2-oxobutanoic acid + L-Glutamate (R01214, EC 2.6.1.42). Catalysed by branched-chain amino acid aminotransferase: A9D14_05665.
- L-Valine <=> 3-Methyl-2-oxobutanoic acid. L-Valine + H2O + NAD+ <=> 3-Methyl-2-oxobutanoic acid + Ammonia + NADH + H+ (R01434, EC 1.4.1.9). Catalysed by leucine dehydrogenase: A9D14_08080, A9D14_16915.
- 2-Methyl-3-oxopropanoate => Propanoyl-CoA. 2-Methyl-3-oxopropanoate + CoA + NAD+ <=> Propanoyl-CoA + CO2 + NADH + H+ (R00922, EC 1.2.1.27). Catalysed by malonate-semialdehyde dehydrogenase (acetylating) / methylmalonate-semialdehyde dehydrogenase: A9D14_07620.
- L-Isoleucine <=> (S)-3-Methyl-2-oxopentanoic acid. L-Isoleucine + 2-Oxoglutarate <=> (S)-3-Methyl-2-oxopentanoic acid + L-Glutamate (R02199, EC 2.6.1.42). Catalysed by branched-chain amino acid aminotransferase: A9D14_05665.
